Pathway: Bacterial secretion system - Deinococcus aquaticus
KEGG pathway daqu03070
Organism: Deinococcus aquaticus (Prokaryotes > Bacteria > Deinococcota > Deinococcus)
The steps and any description are KEGG's general ones. This genome's genes are matched to them by orthology.
Class: Environmental Information Processing > Membrane transport

Genes:
* secD (M8445_13440): protein translocase subunit SecD [K12257]
* secE (M8445_08790): preprotein translocase subunit SecE [K03073]
* secG (M8445_13910): preprotein translocase subunit SecG [K03075]
* secY (M8445_01770): preprotein translocase subunit SecY [K03076]
* yidC (M8445_01285): membrane protein insertase YidC [K03217]
* secA (M8445_11220): preprotein translocase subunit SecA [K03070; EC 7.4.2.8]
* ftsY (M8445_14080): signal recognition particle-docking protein FtsY [K03110]
* ffh (M8445_10990): signal recognition particle protein [K03106; EC 3.6.5.4]
* tatA (M8445_02560): twin-arginine translocase TatA/TatE family subunit [K03116]
* M8445_08555: twin-arginine translocase TatA/TatE family subunit [K03116]
* tatA (M8445_14685): twin-arginine translocase TatA/TatE family subunit [K03116]
* tatC (M8445_08550): twin-arginine translocase subunit TatC [K03118]
